Organism: Actinobacillus lignieresii. Proteins placed by automatic annotation (unreviewed entries).

Sub-pathway: GMP from XMP (L-Gln route)
Step 1 of 1: GMP synthase (glutamine-hydrolyzing) (EC 6.3.5.2). Genes: guaA (NCTC4191_00774, A0A380TWM7)
  XMP + L-glutamine + ATP + H2O = GMP + L-glutamate + AMP + diphosphate + 2 H(+) [RHEA:11680]

Pathway: GMP biosynthesis (purine metabolism) in Actinobacillus lignieresii.
